One subsystem of Roseitalea-porphyridii (paromita98/RECONSTRUCTION-OF-GENOME-SCALE-METABOLIC-MODEL), a genome-scale metabolic model of Roseitalea porphyridii: 27 reactions and 5 genes.

reaction | equation | compartment | EC | gene rule | PMID
(S)-Malate:oxygen oxidoreductase | O2 + L-Malate => H2O2 + Oxaloacetate | cytosol | 1.1.5.4, 1.1.3.3 | - | -
acetyl-CoA:oxaloacetate C-acetyltransferase (thioester-hydrolysing) | H2O + Acetyl-CoA + Oxaloacetate => H+ + CoA + Citrate | cytosol | 2.3.3.3, 2.3.3.16, 2.3.3.1, 4.1.3.7 | - | -
citrate hydroxymutase | Citrate <=> Isocitrate | cytosol | 4.2.1.3, 4.2.1.4 | - | -
Isocitrate:NADP+ oxidoreductase (decarboxylating) | NADP + Isocitrate => CO2 + 2-Oxoglutarate + NADPH | cytosol | 1.1.1.42 | NZ_CP036532_1_2137393_2138607 | -
2-oxoglutarate synthase | H+ + CO2 + Succinyl-CoA + 2 Reducedferredoxin <=> 2-Oxoglutarate + CoA + 2 Oxidizedferredoxin | cytosol | 1.2.7.3, 1.2.7.9 | - | -
Isocitrate:NADP+ oxidoreductase (decarboxylating) | NADP + Isocitrate <=> H+ + NADPH + Oxalosuccinate | cytosol | 1.1.1.42 | NZ_CP036532_1_2137393_2138607 | -
oxalosuccinate carboxy-lyase (2-oxoglutarate-forming) | H+ + Oxalosuccinate => CO2 + 2-Oxoglutarate | cytosol | 1.1.1.42 | NZ_CP036532_1_2137393_2138607 | -
Isocitrate:NADP+ oxidoreductase | NADP + D-threo-Isocitric acid <=> H+ + NADPH + Oxalosuccinate | cytosol | 1.1.1.42 | NZ_CP036532_1_2137393_2138607 | -
Isocitrate:NADP+ oxidoreductase | NADP + D-erythro-Isocitric acid <=> H+ + NADPH + Oxalosuccinate | cytosol | 1.1.1.42 | NZ_CP036532_1_2137393_2138607 | -
isocitrate hydro-lyase (cis-aconitate-forming) | Isocitrate <=> H2O + cis-Aconitate | cytosol | 4.2.1.3, 4.2.1.4 | - | -
citrate hydro-lyase (cis-aconitate-forming) | Citrate <=> H2O + cis-Aconitate | cytosol | 4.2.1.3, 4.2.1.4 | - | -
isocitrate hydro-lyase (cis-aconitate-forming) | D-threo-Isocitric acid <=> H2O + cis-Aconitate | cytosol | 4.2.1.3, 4.2.1.4 | - | -
isocitrate hydro-lyase (cis-aconitate-forming) | D-erythro-Isocitric acid <=> H2O + cis-Aconitate | cytosol | 4.2.1.3, 4.2.1.4 | - | -
citrate hydroxymutase | Citrate <=> D-threo-Isocitric acid | cytosol | 4.2.1.3, 4.2.1.4 | - | -
Isocitrate:NADP+ oxidoreductase (decarboxylating) | NADP + D-threo-Isocitric acid => CO2 + 2-Oxoglutarate + NADPH | cytosol | 1.1.1.42 | NZ_CP036532_1_2137393_2138607 | -
citrate hydroxymutase | Citrate <=> D-erythro-Isocitric acid | cytosol | 4.2.1.3, 4.2.1.4 | - | -
Isocitrate:NADP+ oxidoreductase (decarboxylating) | NADP + D-erythro-Isocitric acid => CO2 + 2-Oxoglutarate + NADPH | cytosol | 1.1.1.42 | NZ_CP036532_1_2137393_2138607 | -
(S)-malate hydro-lyase (fumarate-forming) | L-Malate <=> H2O + Fumarate | cytosol | 4.2.1.2 | NZ_CP036532_1_2222464_2224083 or NZ_CP036532_1_480762_482141 | -
fumarate reductase | Fumarate + Menaquinol 8 => Succinate + Menaquinone 8 | cytosol | 1.3.5.1 | NZ_CP036532_1_3395748_3395062 or NZ_CP036532_1_3399577_3397775 | -
fumarate reductase complex (i.e. FRD, involved in anaerobic respiration, repressed in aerobic respiration) | Succinate + Ubiquinone-8 => Fumarate + Ubiquinol-8 | cytosol | 1.3.5.1 | NZ_CP036532_1_3395748_3395062 or NZ_CP036532_1_3399577_3397775 | -
fumarate reductase | Fumarate + 2-Demethylmenaquinol 8 => Succinate + 2-Demethylmenaquinone 8 | cytosol | 1.3.5.1 | NZ_CP036532_1_3395748_3395062 or NZ_CP036532_1_3399577_3397775 | -
Succinic dehydrogenase | Succinate + Ubiquinone-6 => Fumarate + Ubiquinol-6 | cytosol | 1.3.5.1 | NZ_CP036532_1_3395748_3395062 or NZ_CP036532_1_3399577_3397775 | -
succinate dehydrogenase (menaquinol 7:0 proton) | Fumarate [cytosol] + mql7 [extracellular space] <=> Succinate [cytosol] + Menaquinone 7 [extracellular space] | several | 1.3.5.1 | NZ_CP036532_1_3395748_3395062 or NZ_CP036532_1_3399577_3397775 | -
succinate dehydrogenase (methylmenaquinol 7: 0proton) | Fumarate [cytosol] + methymenaquinol 7 [extracellular space] => Succinate [cytosol] + methylmenaquinone 7 [extracellular space] | several | 1.3.5.1 | NZ_CP036532_1_3395748_3395062 or NZ_CP036532_1_3399577_3397775 | -
Malate dehydrogenase (menaquinone 8 as acceptor) | L-Malate + Menaquinone 8 => Oxaloacetate + Menaquinol 8 | cytosol | 1.1.5.4, 1.1.3.3 | - | -
FAD-dependent malate dehydrogenase | L-Malate + Ubiquinone-8 => Oxaloacetate + Ubiquinol-8 | cytosol | 1.1.5.4, 1.1.3.3 | - | -
MDH4 | L-Malate + Menaquinone6 => Oxaloacetate + Menaquinol6 | cytosol | 1.1.5.4, 1.1.3.3 | - | -

Subsystem: TCA cycle VI (Helicobacter)